Organism: Nothoprocta ornata. Proteins placed by automatic annotation (unreviewed entries).

Sub-pathway: CTP from UDP
Step 2 of 2: CTP synthase (glutamine hydrolyzing) (EC 6.3.4.2). Genes: Ctps2 (NOTORN_R11493, A0A7K7B8I7), Ctps1 (NOTORN_R12682, A0A7K7BCG8)
  UTP + L-glutamine + ATP + H2O = CTP + L-glutamate + ADP + phosphate + 2 H(+) [RHEA:26426]

Pathway: CTP biosynthesis via de novo pathway (pyrimidine metabolism) in Nothoprocta ornata.
